Organism: Enhydrobacter aerosaccus. Proteins placed by automatic annotation (unreviewed entries).

Sub-pathway: isocitrate from oxaloacetate
Step 1 of 2: citrate synthase (unknown stereospecificity) (EC 2.3.3.16); citrate (Si)-synthase (EC 2.3.3.1). Genes: SAMN02745126_01237 (A0A1T4KYG9)
  oxaloacetate + acetyl-CoA + H2O = citrate + CoA + H(+) [RHEA:16845]
Step 2 of 2: aconitate hydratase (EC 4.2.1.3); 2-methylisocitrate dehydratase (EC 4.2.1.99). Genes: SAMN02745126_02959 (A0A1T4PPV7)
  citrate = D-threo-isocitrate [RHEA:10336]
  (2S,3R)-3-hydroxybutane-1,2,3-tricarboxylate = 2-methyl-cis-aconitate + H2O [RHEA:17941]

Sub-pathway: succinate from succinyl-CoA (ligase route)
Step 1 of 1: succinate--CoA ligase (ADP-forming) (EC 6.2.1.5); succinate--CoA ligase (GDP-forming) (EC 6.2.1.4). Genes: sucD (SAMN02745126_02347, A0A1T4NLZ1)
  succinate + ATP + CoA = succinyl-CoA + ADP + phosphate [RHEA:17661]
  GTP + succinate + CoA = succinyl-CoA + GDP + phosphate [RHEA:22120]
Step 1 of 1: succinate--CoA ligase (ADP-forming) (EC 6.2.1.5); succinate--CoA ligase (GDP-forming) (EC 6.2.1.4); malate--CoA ligase (EC 6.2.1.9). Genes: sucC (SAMN02745126_02348, A0A1T4NMC9)
  succinate + ATP + CoA = succinyl-CoA + ADP + phosphate [RHEA:17661]
  GTP + succinate + CoA = succinyl-CoA + GDP + phosphate [RHEA:22120]
  (S)-malate + ATP + CoA = (S)-malyl-CoA + ADP + phosphate [RHEA:26193]

Sub-pathway: fumarate from succinate (eukaryal route)
Step 1 of 1: succinate dehydrogenase (EC 1.3.5.1). Genes: SAMN02745126_02834 (A0A1T4PHQ8), SAMN02745126_02833 (A0A1T4PI90)
  a quinone + succinate = fumarate + a quinol [RHEA:40523]

Sub-pathway: (S)-malate from fumarate
Step 1 of 1: fumarate hydratase (EC 4.2.1.2). Genes: fumC (SAMN02745126_06312, A0A1T4TI37)
  (S)-malate = fumarate + H2O [RHEA:12460]

Not placed at a step:
Other members. Genes: SAMN02745126_01063 (A0A1T4KNB0), SAMN02745126_01064 (A0A1T4KND5), SAMN02745126_02835 (A0A1T4PIB0)

Pathway: tricarboxylic acid cycle (carbohydrate metabolism) in Enhydrobacter aerosaccus.
